Polypeptide chain elongation in Desemzia incerta

Class: Protein biosynthesis. Proteins placed by automatic annotation (unreviewed entries).

Other members. Genes: efp (SAMN04488506_0746, A0A1I5W3J1)
